protocatechuate degradation II (ortho-cleavage pathway)

Organism: Rhodobacter sphaeroides 2.4.1
Source: GCF_000012905Cyc 28.1 (computationally predicted pathway/genome database)

Identifier: PROTOCATECHUATE-ORTHO-CLEAVAGE-PWY
Synonyms: protocatechuate branch of the 3-oxoadipate pathway; protocatechuate branch of the 3-ketoadipate pathway; protocatechuate branch of the β-ketoadipate pathway; protocatechuate degradation via ortho-cleavage; protocatechuate degradation via the β-ketoadipate pathway; protocatechuate 3,4-cleavage
Pathway class: Protocatechuate Degradation
Linked pathways: 3-oxoadipate -> 3-oxoadipate degradation
Evidence: computational

Steps:
1. dioxygen + protocatechuate => 2 H+ + 3-carboxy-cis,cis-muconate (EC 1.13.11.3; PROTOCATECHUATE-34-DIOXYGENASE-RXN)
   no enzyme is linked to this step in the database
2. H+ + 3-carboxy-cis,cis-muconate => (2-carboxy-2,5-dihydro-5-oxofuran-2-yl)-acetate (EC 5.5.1.2; 5.5.1.2-RXN)
   no enzyme is linked to this step in the database
3. H+ + (2-carboxy-2,5-dihydro-5-oxofuran-2-yl)-acetate => CO2 + (4,5-dihydro-5-oxofuran-2-yl)-acetate (EC 4.1.1.44; 4-CARBOXYMUCONOLACTONE-DECARBOXYLASE-RXN)
   enzyme: carboxymuconolactonedecarboxylase/alkylhydropero xidase, encoded by RSP_3867
   enzyme: putative carboxymuconolactone decarboxylase family protein, encoded by RSP_2524
   enzyme: putative peroxidase-related enzyme, encoded by RSP_3419
4. H2O + (4,5-dihydro-5-oxofuran-2-yl)-acetate => H+ + 3-oxoadipate (EC 3.1.1.24; 3-OXOADIPATE-ENOL-LACTONASE-RXN)
   enzyme: 3-oxoadipate enol-lactonase, encoded by pcaD (RSP_3962), RSP_2251

Genes (5): RSP_3867, RSP_2524, RSP_3419, pcaD, RSP_2251
